EMBL GEMs Rhizobium gallicum bv gallicum R602: Methylglyoxal Metabolism
Organism: Rhizobium gallicum bv gallicum R602
4 reactions and 10 genes.
The model file names no subsystems; reactions are grouped by the subsystem or pathway that their identifiers have in BiGG, VMH, KEGG or MetaCyc, so a group may be only a fragment of its pathway.

1. Methylglyoxal synthase (MGSA), EC 4.2.3.3
   Dihydroxyacetone phosphate -> Methylglyoxal + Phosphate  (cytosol)
   Genes: WP_022713281.1 or WP_039844384.1 (can also be spontaneous)

2. Aldose reductase (methylglyoxal) (ALR2), EC 1.1.1.-
   H+ + Methylglyoxal + NADPH -> Acetol + NADP+  (cytosol)
   Genes: WP_039845138.1 or WP_039846413.1 or WP_039846826.1

3. Lactoylglutathione lyase (LGTHL), EC 4.4.1.5
   Reduced glutathione + Methylglyoxal -> (R)-S-Lactoylglutathione  (cytosol)
   Genes: WP_039843796.1 or WP_039844771.1 or WP_040116757.1

4. Hydroxyacylglutathione hydrolase (GLYOX), EC 3.1.2.6
   H2O + (R)-S-Lactoylglutathione -> Reduced glutathione + H+ + D-Lactate  (cytosol)
   Genes: WP_039845460.1 or WP_040115314.1

Genes: WP_039845138.1, WP_039846413.1, WP_039846826.1, WP_039845460.1, WP_040115314.1, WP_039843796.1, WP_039844771.1, WP_040116757.1, WP_022713281.1, WP_039844384.1